# Phvul.008G194600 targets

Organism: Phaseolus vulgaris
Source: PlantRegMap
Method: promoter motif matches that lie in conserved elements or pass the FunTFBS conservation filter

Targets with a functional binding site (FunTFBS) (23):
Phvul.001G015100, Phvul.001G022300, Phvul.001G072600, Phvul.001G238200, Phvul.001G257800, Phvul.001G262100, Phvul.002G028800, Phvul.002G307700, Phvul.004G084900, Phvul.004G133500, Phvul.006G060700, Phvul.006G192900, Phvul.007G099400, Phvul.007G188500, Phvul.007G236800, Phvul.008G047400, Phvul.008G057000, Phvul.008G084100, Phvul.008G202400, Phvul.009G002500, Phvul.009G045000, Phvul.009G240700, Phvul.011G072300

Targets with a motif in a conserved element (186):
Phvul.001G003400, Phvul.001G005800, Phvul.001G006300, Phvul.001G009800, Phvul.001G011700, Phvul.001G019600, Phvul.001G021200, Phvul.001G026600, Phvul.001G031900, Phvul.001G038800, Phvul.001G094800, Phvul.001G094900, Phvul.001G100400, Phvul.001G139200, Phvul.001G160600, Phvul.001G188800, Phvul.001G197900, Phvul.001G207400, Phvul.001G216700, Phvul.001G242300, Phvul.001G245400, Phvul.001G254000, Phvul.002G011200, Phvul.002G023600, Phvul.002G024200,
Phvul.002G026700, Phvul.002G028900, Phvul.002G031900, Phvul.002G043300, Phvul.002G058700, Phvul.002G061000, Phvul.002G076900, Phvul.002G109500, Phvul.002G114800, Phvul.002G115900, Phvul.002G120200, Phvul.002G125900, Phvul.002G126400, Phvul.002G139700, Phvul.002G151400, Phvul.002G163700, Phvul.002G239500, Phvul.002G246500, Phvul.002G268200, Phvul.002G276800, Phvul.002G280500, Phvul.002G295300, Phvul.002G299100, Phvul.002G305200, Phvul.002G315000,
Phvul.002G315700, Phvul.002G317800, Phvul.002G330000, Phvul.003G017100, Phvul.003G035600, Phvul.003G054700, Phvul.003G065200, Phvul.003G067300, Phvul.003G071100, Phvul.003G135100, Phvul.003G149000, Phvul.003G150400, Phvul.003G161700, Phvul.003G165500, Phvul.003G166100, Phvul.003G194400, Phvul.003G203400, Phvul.003G221700, Phvul.003G233200, Phvul.003G241600, Phvul.003G275500, Phvul.003G281700, Phvul.004G033200, Phvul.004G045500, Phvul.004G051400,
Phvul.004G054200, Phvul.004G060000, Phvul.004G064700, Phvul.004G092700, Phvul.004G092900, Phvul.004G093200, Phvul.004G108200, Phvul.004G124000, Phvul.004G128900, Phvul.004G143500, Phvul.004G157400, Phvul.004G157500, Phvul.004G158400, Phvul.004G158700, Phvul.004G165100, Phvul.005G020700, Phvul.005G024000, Phvul.005G029800, Phvul.005G057600, Phvul.005G066600, Phvul.005G082100, Phvul.005G098200, Phvul.005G103300, Phvul.005G118200, Phvul.005G118700,
Phvul.005G129700, Phvul.005G132300, Phvul.006G049400, Phvul.006G070000, Phvul.006G096800, Phvul.006G174700, Phvul.006G190000, Phvul.006G221300, Phvul.007G014100, Phvul.007G014700, Phvul.007G033300, Phvul.007G037300, Phvul.007G092800, Phvul.007G107100, Phvul.007G146000, Phvul.007G157900, Phvul.007G158700, Phvul.007G164200, Phvul.007G191300, Phvul.007G224200, Phvul.007G266100, Phvul.007G273500, Phvul.007G279800, Phvul.008G007100, Phvul.008G015500,
Phvul.008G018200, Phvul.008G101800, Phvul.008G111100, Phvul.008G123800, Phvul.008G133600, Phvul.008G142800, Phvul.008G147000, Phvul.008G166800, Phvul.008G191900, Phvul.008G196000, Phvul.008G203400, Phvul.008G214400, Phvul.008G225900, Phvul.008G227700, Phvul.008G232400, Phvul.008G233600, Phvul.008G248500, Phvul.008G274200, Phvul.008G274600, Phvul.009G013900, Phvul.009G044000, Phvul.009G057200, Phvul.009G061000, Phvul.009G072600, Phvul.009G074900,
Phvul.009G088900, Phvul.009G089500, Phvul.009G112800, Phvul.009G115100, Phvul.009G123000, Phvul.009G139600, Phvul.009G143400, Phvul.009G146200, Phvul.009G159800, Phvul.009G198700, Phvul.009G209600, Phvul.009G252500, Phvul.009G258000, Phvul.010G011900, Phvul.010G087200, Phvul.010G094400, Phvul.010G100700, Phvul.010G130200, Phvul.010G140500, Phvul.010G153000, Phvul.010G157300, Phvul.011G005000, Phvul.011G013900, Phvul.011G029400, Phvul.011G038000,
Phvul.011G064200, Phvul.011G075000, Phvul.011G121000, Phvul.011G124800, Phvul.011G127700, Phvul.011G129700, Phvul.011G143400, Phvul.011G150600, Phvul.011G177600, Phvul.011G212400, Phvul.011G214500
